Organism: Polystyrenella longa. Proteins placed by automatic annotation (unreviewed entries).

Member: aldose 1-epimerase (EC 5.1.3.3). Genes: mro (Pla110_28980, A0A518CPL8)
  alpha-D-glucose = beta-D-glucose [RHEA:10264]

Pathway: hexose metabolism (carbohydrate metabolism) in Polystyrenella longa.
